Protoheme biosynthesis in Xylona heveae TC161

Class: Porphyrin-containing compound metabolism. Proteins placed by automatic annotation (unreviewed entries).

Sub-pathway: protoheme from protoporphyrin-IX
Step 1 of 1: protoporphyrin ferrochelatase (EC 4.98.1.1). Genes: L228DRAFT_220575 (A0A165H3Q3)
  heme b + 2 H(+) = protoporphyrin IX + Fe(2+) [RHEA:22584]
